One subsystem of EMBL GEMs Marinifilum fragile JCM 15579, a genome-scale metabolic model of Marinifilum fragile JCM 15579: 6 reactions and 2 genes.
The model file names no subsystems; reactions are grouped by the subsystem or pathway that their identifiers have in BiGG, VMH, KEGG or MetaCyc, so a group may be only a fragment of its pathway.

1. Acyl Carrier Protein Synthase, EC 3.6.1.-
   Coenzyme A + H2O → 2 H+ + Pantetheine 4'-phosphate + Adenosine 3',5'-bisphosphate  (cytosol)
   Genes: WP_083464783.1

2. Hydroxymethylpyrimidine kinase (CTP)
   4-Amino-5-hydroxymethyl-2-methylpyrimidine + CTP → 4-Amino-2-methyl-5-phosphomethylpyrimidine + CDP + H+  (cytosol)
   Genes: WP_054720364.1

3. Hydroxymethylpyrimidine kinase (UTP)
   4-Amino-5-hydroxymethyl-2-methylpyrimidine + UTP → 4-Amino-2-methyl-5-phosphomethylpyrimidine + H+ + UDP  (cytosol)
   Genes: WP_054720364.1

4. Hydroxymethylpyrimidine kinase (GTP)
   4-Amino-5-hydroxymethyl-2-methylpyrimidine + GTP → 4-Amino-2-methyl-5-phosphomethylpyrimidine + GDP + H+  (cytosol)
   Genes: WP_054720364.1

5. 2C-methyl-D-erythritol 2,4 cyclodiphosphate dehydratase
   2-C-methyl-D-erythritol 2,4-cyclodiphosphate + H+ + Ferredoxin (reduced form 4:2) → 1-hydroxy-2-methyl-2-(E)-butenyl 4-diphosphate + H2O + Ferredoxin (oxidized form 4:2)  (cytosol)

6. Phosphopantothenate-cysteine ligase, EC 6.3.2.5
   D-4'-Phosphopantothenate + CTP + L-Cysteine → N-((R)-4-Phosphopantothenoyl)-L-cysteine + CDP + H+ + Phosphate  (cytosol)

Subsystem: Vitamins and Cofactor Biosynthesis